Pathway: Degradation of flavonoids - Burkholderia arboris
KEGG pathway bari00946
Organism: Burkholderia arboris (Prokaryotes > Bacteria > Betaproteobacteria > Burkholderia)
The steps and any description are KEGG's general ones. This genome's genes are matched to them by orthology.
Class: Metabolism > Biosynthesis of other secondary metabolites

Reactions
* Daidzin => Daidzein. Daidzin + H2O <=> Daidzein + beta-D-Glucose (R13051, EC 3.2.1.21). Catalysed by beta-glucosidase: NLX30_31980.
* Genistin => Genistein. Genistin + H2O <=> Genistein + beta-D-Glucose (R13052, EC 3.2.1.21). Catalysed by beta-glucosidase: NLX30_31980.
* Isoquercitrin => Quercetin. Isoquercitrin + H2O <=> Quercetin + beta-D-Glucose (R13065, EC 3.2.1.21). Catalysed by beta-glucosidase: NLX30_31980.
* Naringenin 7-O-beta-D-glucoside => Naringenin. Naringenin 7-O-beta-D-glucoside + H2O <=> Naringenin + beta-D-Glucose (R13081, EC 3.2.1.21). Catalysed by beta-glucosidase: NLX30_31980.
